Riboflavin/FAD biosynthesis in Rosistilla oblonga CA51

Genome GCF_007751715.1 (Planctomycetota); 8 of 12 orthologous groups present.

- ribA, GTP cyclohydrolase II (COG0807; EC 3.5.4.25): CA51_RS21810 (WP_145123271.1, 410 aa)
- ArfB, 2-amino-5-formylamino-6-ribosylaminopyrimidin-4-one 5'-monophosphate deformylase (COG1402; EC 3.5.1.102): CA51_RS05940 (WP_145118705.1, 248 aa), CA51_RS16140 (WP_145122271.1, 259 aa)
- RibD1, Diaminohydroxyphosphoribosylaminopyrimidine deaminase (COG0117; EC 3.5.4.26): CA51_RS12575 (WP_145121065.1, 372 aa)
- RibD2, 5-amino-6-(5-phosphoribosylamino)uracil reductase (COG1985; EC 1.1.1.193): CA51_RS12575 (WP_145121065.1, 372 aa)
- RibB, 3,4-dihydroxy-2-butanone 4-phosphate synthase (COG0108; EC 4.1.99.12): CA51_RS21810 (WP_145123271.1, 410 aa)
- RibE, 6,7-dimethyl-8-ribityllumazine synthase (COG0054; EC 2.5.1.78): CA51_RS20875 (WP_145123103.1, 167 aa)
- RibC, Riboflavin synthase (COG0307; EC 2.5.1.9): CA51_RS01230 (WP_145117321.1, 207 aa)
- RibF1, FAD synthase (COG0196; EC 2.7.7.2): CA51_RS04210 (WP_145118081.1, 307 aa)
Not found in this genome: gch3 (COG2429), RibCA (COG1731), RifK (COG1339), RibL (COG0615)
